Organism: Salmonella enterica subsp. enterica serovar Typhi. Proteins placed by automatic annotation (unreviewed entries).

Member: dTDP-4-dehydrorhamnose 3,5-epimerase (EC 5.1.3.13). Genes: rfbC (t0778, Q8Z5I2)
  dTDP-4-dehydro-6-deoxy-alpha-D-glucose = dTDP-4-dehydro-beta-L-rhamnose [RHEA:16969]
Member: dTDP-4-dehydrorhamnose reductase (EC 1.1.1.133). Genes: rfbD (t0776, Q8Z5I0)
  dTDP-beta-L-rhamnose + NADP(+) = dTDP-4-dehydro-beta-L-rhamnose + NADPH + H(+) [RHEA:21796]

Pathway: dTDP-L-rhamnose biosynthesis (carbohydrate biosynthesis) in Salmonella enterica subsp. enterica serovar Typhi.
